L-lysine degradation via saccharopine pathway in Chelatococcus composti

Class: Amino-acid degradation. Proteins placed by automatic annotation (unreviewed entries).

Sub-pathway: glutaryl-CoA from L-lysine
Step 6 of 6: dihydrolipoyllysine-residue succinyltransferase (EC 2.3.1.61). Genes: HNQ73_002862 (A0A841KAB6)
  N(6)-[(R)-dihydrolipoyl]-L-lysyl-[protein] + succinyl-CoA = N(6)-[(R)-S(8)-succinyldihydrolipoyl]-L-lysyl-[protein] + CoA [RHEA:15213]
